L-proline degradation into L-glutamate in Paraglaciecola psychrophila 170

Class: Amino-acid degradation. Proteins placed by automatic annotation (unreviewed entries).

Sub-pathway: L-glutamate from L-proline
Step 2 of 2: L-glutamate gamma-semialdehyde dehydrogenase (EC 1.2.1.88); proline dehydrogenase (EC 1.5.5.2). Genes: C427_2282 (K6YYW9), C427_3163 (K6Z354)
  L-glutamate 5-semialdehyde + NAD(+) + H2O = L-glutamate + NADH + 2 H(+) [RHEA:30235]
  L-proline + a quinone = (S)-1-pyrroline-5-carboxylate + a quinol + H(+) [RHEA:23784]
